A KEGG organism pathway
Organism: Virgibacillus sp. 6R (Prokaryotes > Bacteria > Bacilli > Virgibacillus)
The steps and any description are KEGG's general ones. This genome's genes are matched to them by orthology.

[Reaction sequence 1]
1) Pyruvate + Thiamin diphosphate => 2-(alpha-Hydroxyethyl)thiamine diphosphate. Pyruvate + Thiamin diphosphate <=> 2-(alpha-Hydroxyethyl)thiamine diphosphate + CO2 (R00014, EC 1.2.4.1). Catalysed by pyruvate dehydrogenase E1 component subunit alpha: BKP57_19185; pyruvate dehydrogenase E1 component subunit beta: BKP57_19190.
2) 2-(alpha-Hydroxyethyl)thiamine diphosphate + Enzyme N6-(lipoyl)lysine <=> [Dihydrolipoyllysine-residue acetyltransferase] S-acetyldihydrolipoyllysine + Thiamin diphosphate (R03270, EC 1.2.4.1). Catalysed by pyruvate dehydrogenase E1 component subunit alpha: BKP57_19185; pyruvate dehydrogenase E1 component subunit beta: BKP57_19190.
3) [Dihydrolipoyllysine-residue acetyltransferase] S-acetyldihydrolipoyllysine => Acetyl-CoA + Enzyme N6-(dihydrolipoyl)lysine. Acetyl-CoA + Enzyme N6-(dihydrolipoyl)lysine <=> CoA + [Dihydrolipoyllysine-residue acetyltransferase] S-acetyldihydrolipoyllysine (R02569, EC 2.3.1.12). Catalysed by pyruvate dehydrogenase E2 component (dihydrolipoyllysine-residue acetyltransferase): BKP57_18260, BKP57_19195.
* Alternative to steps 1-3: Pyruvate => Acetyl-CoA. Pyruvate + CoA + NAD+ <=> Acetyl-CoA + CO2 + NADH + H+ (R00209, EC 1.2.1.104). Catalysed by pyruvate dehydrogenase E1 component subunit alpha: BKP57_19185; pyruvate dehydrogenase E1 component subunit beta: BKP57_19190; dihydrolipoyl dehydrogenase: BKP57_00600, BKP57_13075, BKP57_19200; pyruvate dehydrogenase E2 component (dihydrolipoyllysine-residue acetyltransferase): BKP57_18260, BKP57_19195. Alternatively: 2 Reduced ferredoxin + Acetyl-CoA + CO2 + 2 H+ <=> 2 Oxidized ferredoxin + Pyruvate + CoA (R01196, EC 1.2.7.1). Catalysed by pyruvate-ferredoxin/flavodoxin oxidoreductase: BKP57_14190. Alternatively: Pyruvate + CoA + Oxidized flavodoxin <=> Acetyl-CoA + CO2 + Reduced flavodoxin (R10866, EC 1.2.8.1). Catalysed by pyruvate-ferredoxin/flavodoxin oxidoreductase: BKP57_14190.
4) Enzyme N6-(dihydrolipoyl)lysine <=> Enzyme N6-(lipoyl)lysine. Enzyme N6-(dihydrolipoyl)lysine + NAD+ <=> Enzyme N6-(lipoyl)lysine + NADH + H+ (R07618, EC 1.8.1.4). Catalysed by dihydrolipoyl dehydrogenase: BKP57_00600, BKP57_13075, BKP57_19200.

[Reaction sequence 2]
1) Glycine + Lipoylprotein <=> [Protein]-S8-aminomethyldihydrolipoyllysine + CO2 (R03425, EC 1.4.4.2). Catalysed by glycine cleavage system P protein (glycine dehydrogenase) subunit 1: BKP57_00785; glycine cleavage system P protein (glycine dehydrogenase) subunit 2: BKP57_00780.
2) [Protein]-S8-aminomethyldihydrolipoyllysine + Tetrahydrofolate <=> Dihydrolipoylprotein + 5,10-Methylenetetrahydrofolate + Ammonia (R04125, EC 2.1.2.10). Catalysed by glycine cleavage system T protein (aminomethyltransferase): BKP57_00790.
3) Dihydrolipoylprotein <=> Lipoylprotein. Dihydrolipoylprotein + NAD+ <=> Lipoylprotein + NADH + H+ (R03815, EC 1.8.1.4). Catalysed by dihydrolipoyl dehydrogenase: BKP57_00600, BKP57_13075, BKP57_19200.
4) From the substrate of step 2: Glycine + Tetrahydrofolate => Ammonia + 5,10-Methylenetetrahydrofolate. Glycine + Tetrahydrofolate + NAD+ <=> 5,10-Methylenetetrahydrofolate + Ammonia + CO2 + NADH + H+ (R01221, EC 1.4.1.27). Catalysed by glycine cleavage system P protein (glycine dehydrogenase) subunit 1: BKP57_00785; glycine cleavage system P protein (glycine dehydrogenase) subunit 2: BKP57_00780; dihydrolipoyl dehydrogenase: BKP57_00600, BKP57_13075, BKP57_19200; glycine cleavage system T protein (aminomethyltransferase): BKP57_00790; glycine cleavage system H protein: BKP57_18160.

[Reaction sequence 3]
1) Octanoyl-[acp] => [Glycine cleavage system H]-N6-octanoyl-L-lysine. Octanoyl-[acp] + Glycine cleavage system H <=> [Glycine cleavage system H]-N6-octanoyl-L-lysine + Acyl-carrier protein (R12428, EC 2.3.1.181). Catalysed by lipoyl(octanoyl) transferase: BKP57_08040.
2) [Glycine cleavage system H]-N6-octanoyl-L-lysine => Dihydrolipoylprotein. [Glycine cleavage system H]-N6-octanoyl-L-lysine + [Fe-S] cluster scaffold protein carrying a [4Fe-4S]2+ cluster + 2 S-Adenosyl-L-methionine + 2 Reduced [2Fe-2S] ferredoxin + 8 H+ <=> Dihydrolipoylprotein + [Fe-S] cluster scaffold protein + 2 Hydrogen sulfide + 4 Fe2+ + 2 L-Methionine + 2 5'-Deoxyadenosine + 2 Oxidized [2Fe-2S] ferredoxin (R12424, EC 2.8.1.8). Catalysed by lipoyl synthase: BKP57_08035.
3) Dihydrolipoylprotein => Enzyme N6-(dihydrolipoyl)lysine. Dihydrolipoylprotein + Lipoyl-carrier protein E2 <=> Glycine cleavage system H + Enzyme N6-(dihydrolipoyl)lysine (R12432, EC 2.3.1.204). Catalysed by lipoyl-[GcvH]:protein N-lipoyltransferase: BKP57_08480.

[Further reactions]
* [Lipoyl-carrier protein E2]-N6-octanoyl-L-lysine => Enzyme N6-(dihydrolipoyl)lysine. [Lipoyl-carrier protein E2]-N6-octanoyl-L-lysine + [Fe-S] cluster scaffold protein carrying a [4Fe-4S]2+ cluster + 2 S-Adenosyl-L-methionine + 2 Reduced [2Fe-2S] ferredoxin + 8 H+ <=> Enzyme N6-(dihydrolipoyl)lysine + [Fe-S] cluster scaffold protein + 2 Hydrogen sulfide + 4 Fe2+ + 2 L-Methionine + 2 5'-Deoxyadenosine + 2 Oxidized [2Fe-2S] ferredoxin (R12423, EC 2.8.1.8). Catalysed by lipoyl synthase: BKP57_08035.
* Links Enzyme N6-(dihydrolipoyl)lysine + 2-Methylpropanoyl-CoA and [Dihydrolipoyllysine-residue (2-methylpropanoyl)transferase] S-(2-methylpropanoyl)dihydrolipoyllysine. 2-Methylpropanoyl-CoA + Enzyme N6-(dihydrolipoyl)lysine <=> CoA + [Dihydrolipoyllysine-residue (2-methylpropanoyl)transferase] S-(2-methylpropanoyl)dihydrolipoyllysine (R02662, EC 2.3.1.168). Catalysed by 2-oxoisovalerate dehydrogenase E2 component (dihydrolipoyl transacylase): BKP57_00585, BKP57_13070.
* Links Enzyme N6-(dihydrolipoyl)lysine + (S)-2-Methylbutanoyl-CoA and [Dihydrolipoyllysine-residue (2-methylpropanoyl)transferase] S-(2-methylbutanoyl)dihydrolipoyllysine. (S)-2-Methylbutanoyl-CoA + Enzyme N6-(dihydrolipoyl)lysine <=> CoA + [Dihydrolipoyllysine-residue (2-methylpropanoyl)transferase] S-(2-methylbutanoyl)dihydrolipoyllysine (R03174, EC 2.3.1.168). Catalysed by 2-oxoisovalerate dehydrogenase E2 component (dihydrolipoyl transacylase): BKP57_00585, BKP57_13070.
* Links Enzyme N6-(dihydrolipoyl)lysine + 3-Methylbutanoyl-CoA and [Dihydrolipoyllysine-residue (2-methylpropanoyl)transferase] S-(3-methylbutanoyl)dihydrolipoyllysine. 3-Methylbutanoyl-CoA + Enzyme N6-(dihydrolipoyl)lysine <=> CoA + [Dihydrolipoyllysine-residue (2-methylpropanoyl)transferase] S-(3-methylbutanoyl)dihydrolipoyllysine (R04097, EC 2.3.1.168). Catalysed by 2-oxoisovalerate dehydrogenase E2 component (dihydrolipoyl transacylase): BKP57_00585, BKP57_13070.
* 2-Oxoglutarate + Thiamin diphosphate => 3-Carboxy-1-hydroxypropyl-ThPP. 2-Oxoglutarate + Thiamin diphosphate <=> 3-Carboxy-1-hydroxypropyl-ThPP + CO2 (R00621, EC 1.2.4.2). Catalysed by 2-oxoglutarate dehydrogenase E1 component: BKP57_04210.
* 3-Carboxy-1-hydroxypropyl-ThPP + Enzyme N6-(lipoyl)lysine <=> [Dihydrolipoyllysine-residue succinyltransferase] S-succinyldihydrolipoyllysine + Thiamin diphosphate (R03316, EC 1.2.4.2). Catalysed by 2-oxoglutarate dehydrogenase E1 component: BKP57_04210.
* Links Thiamin diphosphate + 3-Methyl-2-oxobutanoic acid and 2-Methyl-1-hydroxypropyl-ThPP. 3-Methyl-2-oxobutanoic acid + Thiamin diphosphate <=> 2-Methyl-1-hydroxypropyl-ThPP + CO2 (R07599, EC 1.2.4.4). Catalysed by 2-oxoisovalerate dehydrogenase E1 component subunit alpha: BKP57_00595, BKP57_13060; 2-oxoisovalerate dehydrogenase E1 component subunit beta: BKP57_00590, BKP57_13065.
* Links 2-Methyl-1-hydroxypropyl-ThPP + Enzyme N6-(lipoyl)lysine and Thiamin diphosphate + [Dihydrolipoyllysine-residue (2-methylpropanoyl)transferase] S-(2-methylpropanoyl)dihydrolipoyllysine. 2-Methyl-1-hydroxypropyl-ThPP + Enzyme N6-(lipoyl)lysine <=> [Dihydrolipoyllysine-residue (2-methylpropanoyl)transferase] S-(2-methylpropanoyl)dihydrolipoyllysine + Thiamin diphosphate (R07600, EC 1.2.4.4). Catalysed by 2-oxoisovalerate dehydrogenase E1 component subunit alpha: BKP57_00595, BKP57_13060; 2-oxoisovalerate dehydrogenase E1 component subunit beta: BKP57_00590, BKP57_13065.
* Links Thiamin diphosphate + 4-Methyl-2-oxopentanoate and 3-Methyl-1-hydroxybutyl-ThPP. 4-Methyl-2-oxopentanoate + Thiamin diphosphate <=> 3-Methyl-1-hydroxybutyl-ThPP + CO2 (R07601, EC 1.2.4.4). Catalysed by 2-oxoisovalerate dehydrogenase E1 component subunit alpha: BKP57_00595, BKP57_13060; 2-oxoisovalerate dehydrogenase E1 component subunit beta: BKP57_00590, BKP57_13065.
* Links 3-Methyl-1-hydroxybutyl-ThPP + Enzyme N6-(lipoyl)lysine and Thiamin diphosphate + [Dihydrolipoyllysine-residue (2-methylpropanoyl)transferase] S-(3-methylbutanoyl)dihydrolipoyllysine. 3-Methyl-1-hydroxybutyl-ThPP + Enzyme N6-(lipoyl)lysine <=> [Dihydrolipoyllysine-residue (2-methylpropanoyl)transferase] S-(3-methylbutanoyl)dihydrolipoyllysine + Thiamin diphosphate (R07602, EC 1.2.4.4). Catalysed by 2-oxoisovalerate dehydrogenase E1 component subunit alpha: BKP57_00595, BKP57_13060; 2-oxoisovalerate dehydrogenase E1 component subunit beta: BKP57_00590, BKP57_13065.
* Links Thiamin diphosphate + (S)-3-Methyl-2-oxopentanoic acid and 2-Methyl-1-hydroxybutyl-ThPP. (S)-3-Methyl-2-oxopentanoic acid + Thiamin diphosphate <=> 2-Methyl-1-hydroxybutyl-ThPP + CO2 (R07603, EC 1.2.4.4). Catalysed by 2-oxoisovalerate dehydrogenase E1 component subunit alpha: BKP57_00595, BKP57_13060; 2-oxoisovalerate dehydrogenase E1 component subunit beta: BKP57_00590, BKP57_13065.
* Links 2-Methyl-1-hydroxybutyl-ThPP + Enzyme N6-(lipoyl)lysine and Thiamin diphosphate + [Dihydrolipoyllysine-residue (2-methylpropanoyl)transferase] S-(2-methylbutanoyl)dihydrolipoyllysine. 2-Methyl-1-hydroxybutyl-ThPP + Enzyme N6-(lipoyl)lysine <=> [Dihydrolipoyllysine-residue (2-methylpropanoyl)transferase] S-(2-methylbutanoyl)dihydrolipoyllysine + Thiamin diphosphate (R07604, EC 1.2.4.4). Catalysed by 2-oxoisovalerate dehydrogenase E1 component subunit alpha: BKP57_00595, BKP57_13060; 2-oxoisovalerate dehydrogenase E1 component subunit beta: BKP57_00590, BKP57_13065.
* [Dihydrolipoyllysine-residue succinyltransferase] S-glutaryldihydrolipoyllysine => Enzyme N6-(dihydrolipoyl)lysine + Glutaryl-CoA. Glutaryl-CoA + Enzyme N6-(dihydrolipoyl)lysine <=> CoA + [Dihydrolipoyllysine-residue succinyltransferase] S-glutaryldihydrolipoyllysine (R02571, EC 2.3.1.61). Catalysed by 2-oxoglutarate dehydrogenase E2 component (dihydrolipoamide succinyltransferase): BKP57_04205.
* [Dihydrolipoyllysine-residue succinyltransferase] S-succinyldihydrolipoyllysine => Succinyl-CoA + Enzyme N6-(dihydrolipoyl)lysine. Succinyl-CoA + Enzyme N6-(dihydrolipoyl)lysine <=> CoA + [Dihydrolipoyllysine-residue succinyltransferase] S-succinyldihydrolipoyllysine (R02570, EC 2.3.1.61). Catalysed by 2-oxoglutarate dehydrogenase E2 component (dihydrolipoamide succinyltransferase): BKP57_04205.
* (R)-Lipoate => Lipoyl-AMP. ATP + (R)-Lipoate <=> Diphosphate + Lipoyl-AMP (R07770, EC 6.3.1.20). Catalysed by lipoate---protein ligase: BKP57_03790.
* Octanoic acid => [Lipoyl-carrier protein E2]-N6-octanoyl-L-lysine. ATP + Octanoic acid + Lipoyl-carrier protein E2 <=> [Lipoyl-carrier protein E2]-N6-octanoyl-L-lysine + AMP + Diphosphate (R12429, EC 6.3.1.20). Catalysed by lipoate---protein ligase: BKP57_03790.
* (R)-Lipoate => Lipoylprotein. ATP + (R)-Lipoate + Glycine cleavage system H <=> Lipoylprotein + AMP + Diphosphate (R12433, EC 6.3.1.20). Catalysed by lipoate---protein ligase: BKP57_03790.
* Dihydrolipoate => Dihydrolipoyl-AMP. ATP + Dihydrolipoate <=> Dihydrolipoyl-AMP + Diphosphate (R12434). Catalysed by lipoate---protein ligase: BKP57_03790.
* (R)-Lipoate => Enzyme N6-(lipoyl)lysine. ATP + (R)-Lipoate + Lipoyl-carrier protein E2 <=> Enzyme N6-(lipoyl)lysine + AMP + Diphosphate (R12449, EC 6.3.1.20). Catalysed by lipoate---protein ligase: BKP57_03790.

Name of this pathway: Lipoic acid metabolism - Virgibacillus sp. 6R
KEGG pathway vig00785
Class: Metabolism > Metabolism of cofactors and vitamins

[Modules complete in this genome]
* Glycine cleavage system (M00621)
* Pyruvate oxidation, pyruvate => acetyl-CoA (M00307)
* Lipoic acid biosynthesis, animals and bacteria, octanoyl-ACP => dihydrolipoyl-H => dihydrolipoyl-E2 (M00883)
